Organism: Azorhizobium caulinodans ORS 571. Proteins placed by automatic annotation (unreviewed entries).

Sub-pathway: selenocysteinyl-tRNA(Sec) from L-seryl-tRNA(Sec) (bacterial route)
Step 1 of 1: L-seryl-tRNA(Sec) selenium transferase (EC 2.9.1.1). Genes: selA (AZC_1155, A8HRA7)
  L-seryl-tRNA(Sec) + selenophosphate + H(+) = L-selenocysteinyl-tRNA(Sec) + phosphate [RHEA:22728]

Pathway: selenocysteinyl-tRNA(Sec) biosynthesis (aminoacyl-trna biosynthesis) in Azorhizobium caulinodans ORS 571.
